Fatty acid biosynthesis in unclassified Lachnospiraceae (metagenomic species pangenome msp_1077)
Subsystem of Gut microbiome atlas model msp_1077, a genome-scale metabolic model of unclassified Lachnospiraceae (metagenomic species pangenome msp_1077). It holds 25 reactions.
The model file names no subsystems; reactions are grouped by the subsystem or pathway that their identifiers have in BiGG, VMH, KEGG or MetaCyc, so a group may be only a fragment of its pathway.

reaction | equation | compartment | EC | gene rule | PMID
rxn00533: Acetyl-CoA:carbon-dioxide ligase (ADP-forming) | ATP + Acetyl-CoA + H2CO3 ⇌ ADP + Phosphate + H+ + Malonyl-CoA | cytosol | 6.4.1.2 | - | -
rxn00947: Palmitate:CoA ligase (AMP-forming) | ATP + CoA + H+ + Palmitate → PPi + AMP + Palmitoyl-CoA | cytosol | 6.2.1.3 | - | -
rxn05329: (3R)-3-Hydroxybutanoyl-[acyl-carrier-protein] hydro-lyase | (R)-3-Hydroxybutanoyl-[acyl-carrier protein] ⇌ H2O + But-2-enoyl-[acyl-carrier protein] | cytosol | 4.2.1.58 | - | -
rxn05339: (3R)-3-Hydroxybutanoyl-[acyl-carrier protein]:NADP+ oxidoreductase | NADP + (R)-3-Hydroxybutanoyl-[acyl-carrier protein] ⇌ NADPH + H+ + Acetoacetyl-ACP | cytosol | 1.1.1.100, 2.3.1.85, 2.3.1.86 | - | -
rxn05343: Octanoyl-[acyl-carrier protein]:malonyl-[acyl-carrier-protein] | H+ + Octanoyl-ACP + Malonyl-acyl-carrierprotein- → CO2 + 3-oxodecanoyl-acp + ACP | cytosol | 2.3.1.41, 2.3.1.85, 2.3.1.86, 2.3.1.179, 2.3.1.180 | - | -
rxn05338: (3R)-3-Hydroxydecanoyl-[acyl-carrier-protein]:NADP+ oxidoreductase | NADPH + H+ + 3-oxodecanoyl-acp → NADP + (R)-3-Hydroxydecanoyl-[acyl-carrier protein] | cytosol | 1.1.1.100, 2.3.1.85, 2.3.1.86 | - | -
rxn05333: (3R)-3-Hydroxybutanoyl-[acyl-carrier-protein] hydro-lyase | (R)-3-Hydroxydecanoyl-[acyl-carrier protein] ⇌ H2O + (2E)-Decenoyl-[acp] | cytosol | 2.3.1.85, 2.3.1.86, 4.2.1.58, 4.2.1.60, 4.2.1.61 | - | -
rxn05344: Tetradecanoyl-[acyl-carrier protein]:malonyl-[acyl-carrier-protein] | H+ + Myristoyl-ACP + Malonyl-acyl-carrierprotein- → CO2 + 3-oxohexadecanoyl-acp + ACP | cytosol | 2.3.1.41, 2.3.1.85, 2.3.1.86, 2.3.1.179, 2.3.1.180 | - | -
rxn05336: (3R)-3-Hydroxypalmitoyl-[acyl-carrier-protein]:NADP+ oxidoreductase | NADPH + H+ + 3-oxohexadecanoyl-acp → NADP + R-3-hydroxypalmitoyl-acyl-carrierprotein- | cytosol | 1.1.1.100, 2.3.1.85, 2.3.1.86 | - | -
rxn05332: (3R)-3-Hydroxypalmitoyl-[acyl-carrier-protein] hydro-lyase | R-3-hydroxypalmitoyl-acyl-carrierprotein- ⇌ H2O + (2E)-Hexadecenoyl-[acp] | cytosol | 2.3.1.85, 2.3.1.86, 4.2.1.61 | - | -
rxn05345: dodecanoyl-[acyl-carrier-protein]:malonyl-[acyl-carrier-protein] | H+ + Dodecanoyl-ACP + Malonyl-acyl-carrierprotein- → CO2 + 3-oxotetradecanoyl-acp + ACP | cytosol | 2.3.1.41, 2.3.1.85, 2.3.1.86, 2.3.1.179, 2.3.1.180 | - | -
rxn05342: (3R)-3-Hydroxytetradecanoyl-[acyl-carrier-protein]:NADP+ | NADPH + H+ + 3-oxotetradecanoyl-acp → NADP + HMA | cytosol | 1.1.1.100, 2.3.1.85, 2.3.1.86 | - | -
rxn05335: (3R)-3-Hydroxypalmitoyl-[acyl-carrier-protein] hydro-lyase | HMA ⇌ H2O + (2E)-Tetradecenoyl-[acp] | cytosol | 2.3.1.85, 2.3.1.86, 4.2.1.61 | - | -
rxn05346: butyryl-[acyl-carrier protein]:malonyl-[acyl-carrier-protein] | H+ + Butyryl-ACP + Malonyl-acyl-carrierprotein- → CO2 + 3-Oxohexanoyl-[acp] + ACP | cytosol | 2.3.1.41, 2.3.1.85, 2.3.1.86, 2.3.1.179, 2.3.1.180 | - | -
rxn05337: (3R)-3-Hydroxyhexanoyl-[acyl-carrier-protein]:NADP+ oxidoreductase | NADPH + H+ + 3-Oxohexanoyl-[acp] → NADP + D-3-Hydroxyhexanoyl-[acp] | cytosol | 1.1.1.100, 2.3.1.85, 2.3.1.86 | - | -
rxn05330: (3R)-3-Hydroxybutanoyl-[acyl-carrier-protein] hydro-lyase | D-3-Hydroxyhexanoyl-[acp] ⇌ H2O + (2E)-Hexenoyl-[acp] | cytosol | 2.3.1.85, 2.3.1.86, 4.2.1.58 | - | -
rxn05347: Acyl-[acyl-carrier-protein]:malonyl-[acyl-carrier-protein] | H+ + Malonyl-acyl-carrierprotein- + Acetyl-ACP → CO2 + Acetoacetyl-ACP + ACP | cytosol | 2.3.1.41, 2.3.1.85, 2.3.1.86, 2.3.1.179, 2.3.1.180 | - | -
rxn05348: Decanoyl-[acyl-carrier protein]:malonyl-[acyl-carrier-protein] | H+ + Decanoyl-ACP + Malonyl-acyl-carrierprotein- → CO2 + 3-oxododecanoyl-acp + ACP | cytosol | 2.3.1.41, 2.3.1.85, 2.3.1.86, 2.3.1.179, 2.3.1.180 | - | -
rxn05340: (3R)-3-Hydroxydodecanoyl-[acyl-carrier-protein]:NADP+ oxidoreductase | NADPH + H+ + 3-oxododecanoyl-acp → NADP + D-3-Hydroxydodecanoyl-[acp] | cytosol | 1.1.1.100, 2.3.1.85, 2.3.1.86 | - | -
rxn05331: (3R)-3-Hydroxybutanoyl-[acyl-carrier-protein] hydro-lyase | D-3-Hydroxydodecanoyl-[acp] ⇌ H2O + (2E)-Dodecenoyl-[acp] | cytosol | 2.3.1.85, 2.3.1.86, 4.2.1.58, 4.2.1.60, 4.2.1.61 | - | -
rxn05350: hexanoyl-[acyl-carrier protein]:malonyl-[acyl-carrier-protein] | H+ + Hexanoyl-ACP + Malonyl-acyl-carrierprotein- → CO2 + 3-oxooctanoyl-acp + ACP | cytosol | 2.3.1.41, 2.3.1.85, 2.3.1.86, 2.3.1.179, 2.3.1.180 | - | -
rxn05341: (3R)-3-Hydroxyoctanoyl-[acyl-carrier-protein]:NADP+ oxidoreductase | NADPH + H+ + 3-oxooctanoyl-acp → NADP + (R)-3-Hydroxyoctanoyl-[acyl-carrier protein] | cytosol | 1.1.1.100, 2.3.1.85, 2.3.1.86 | - | -
rxn05334: (3R)-3-Hydroxybutanoyl-[acyl-carrier-protein] hydro-lyase | (R)-3-Hydroxyoctanoyl-[acyl-carrier protein] ⇌ H2O + (2E)-Octenoyl-[acp] | cytosol | 2.3.1.85, 2.3.1.86, 4.2.1.58, 4.2.1.59, 4.2.1.61 | - | -
rxn07577: 3oxoacyl-acp reductase (c18:0) | NADPH + H+ + 3-Oxostearoyl-[acp] → NADP + 3-Hydroxystearoyl-[acp] | cytosol | 1.1.1.100 | - | -
rxn07578: 3hydroxyacyl-acp dehydratase (c18:0) | H2O + (2E)-Octadecenoyl-[acp] → 3-Hydroxystearoyl-[acp] | cytosol | 4.2.1.- | - | -